Organism: Penicillium polonicum. Proteins placed by automatic annotation (unreviewed entries).

Sub-pathway: acetoacetate from (S)-3-hydroxy-3-methylglutaryl-CoA
Step 1 of 1: hydroxymethylglutaryl-CoA lyase (EC 4.1.3.4). Genes: PENPOL_c014G09747 (A0A1V6NBF9), PENPOL_c005G05304 (A0A1V6NN81)
  (3S)-3-hydroxy-3-methylglutaryl-CoA = acetoacetate + acetyl-CoA [RHEA:24404]

Pathway: (S)-3-hydroxy-3-methylglutaryl-CoA degradation (metabolic intermediate metabolism) in Penicillium polonicum.
